Cell cycle organisation > organelle division > plastid division > FtsZ ring placement > MinD-interacting factor (MCD1)
Lactuca sativa, MapMan bin assignment (PLAZA 5.0)

Identifier: 13.6.1.2.2
Parent bin: Cell cycle organisation > organelle division > plastid division > FtsZ ring placement

Genes assigned to this bin (1):
- Lsat_1_v5_gn_2_2221
